# Exopolysaccharide biosynthesis - Bacteroides faecis
KEGG pathway bfe00543
Organism: Bacteroides faecis (Prokaryotes > Bacteria > Bacteroidota > Bacteroides)
The steps and any description are KEGG's general ones. This genome's genes are matched to them by orthology.
Only part of this genome's gene assignments is listed here.
Class: Metabolism > Glycan biosynthesis and metabolism

Genes
  K6V30_04920: serine acetyltransferase [K00640; EC 2.3.1.30]
  K6V30_18735: transferase [K00640; EC 2.3.1.30]
